A KEGG organism pathway
Organism: Pseudomonas serboccidentalis (Prokaryotes > Bacteria > other Gammaproteobacteria > Pseudomonas)
The steps and any description are KEGG's general ones. This genome's genes are matched to them by orthology.
Only part of this genome's gene assignments is listed here.

Genes
* pgaC (NN484_26550): poly-beta-1,6-N-acetyl-D-glucosamine synthase [K11936; EC 2.4.1.-]
* pgaD (NN484_26545): biofilm PGA synthesis protein PgaD [K11937]
* alg8 (NN484_01385): mannuronan synthase [K19290; EC 2.4.1.33]
* NN484_01380: alginate biosynthesis protein Alg44 [K19291; EC 2.4.1.33]
* NN484_16590: MBOAT family protein [K19294]

The pathway described above: Exopolysaccharide biosynthesis - Pseudomonas serboccidentalis
KEGG pathway plis00543
Class: Metabolism > Glycan biosynthesis and metabolism

Extracellular polysaccharides or exopolysaccharides (EPS) are diverse macromolecules synthesized by microorganisms and secreted into the surrounding environment. Major parts of biofilms for bacterial communities are formed by exopolysaccharides, such as colonic acid, alginate, Psl polysaccharide, poly-N-acetyl-glucosamine and vibrio polysaccharide. Other examples of EPSs include amylovoran and stewartan in plant-pathogenic bacteria, as well as industrially used xanthan.
